Pentose phosphate pathway in Abyssogena phaseoliformis symbiont OG214

Genome GCF_016592595.1 (Gammaproteobacteria); 3 of 8 orthologous groups present.

- Rpe, Ribulose-5-phosphate 3-epimerase (COG0036; EC 5.1.3.1): CVPH_RS09715 (WP_201341508.1, 223 aa)
- RpiA, Ribose 5-phosphate isomerase A (COG0120; EC 5.3.1.6): CVPH_RS00795 (WP_201341657.1, 220 aa)
- TktA, Transketolase (COG0021; EC 2.2.1.1): CVPH_RS08755 (WP_201341350.1, 661 aa)
Not found in this genome: Zwf (COG0364), Pgl (COG0363), Gnd (COG0362), RpiB (COG0698), TalB (COG0176)
